Protein export - Polyergus mexicanus
KEGG pathway pmec03060
Organism: Polyergus mexicanus (Eukaryotes > Animals > Insects > Hymenoptera)
The steps and any description are KEGG's general ones. This genome's genes are matched to them by orthology.
Class: Genetic Information Processing > Folding, sorting and degradation

[Genes]
Oxa1l (138931813): (RefSeq) mitochondrial inner membrane protein OXA1L [K03217]
Srp54k (138932987): (RefSeq) signal recognition particle subunit SRP54 [K03106; EC 3.6.5.4]
Sec61alpha (138936056): (RefSeq) protein transport protein Sec61 subunit alpha [K10956]
Sec61beta (138941853): (RefSeq) protein transport protein Sec61 subunit beta [K09481]
138937890: protein transport protein Sec61 subunit gamma [K07342]
Trp1 (138937455): (RefSeq) translocation protein SEC62 [K12275]
Sec63 (138932355): (RefSeq) translocation protein SEC63 homolog [K09540]
138937127: endoplasmic reticulum chaperone BiP isoform X1 [K09490; EC 5.6.1.10]
Srp9 (138938490): (RefSeq) signal recognition particle 9 kDa protein [K03109]
Srp14 (138940659): (RefSeq) signal recognition particle 14 kDa protein [K03104]
Srp72 (138935204): (RefSeq) signal recognition particle subunit SRP72 [K03108]
Srp68 (138942409): (RefSeq) signal recognition particle subunit SRP68 [K03107]
Srp19 (138943290): (RefSeq) signal recognition particle 19 kDa protein [K03105]
Srpralpha (138937487): (RefSeq) signal recognition particle receptor subunit alpha homolog [K13431]
Srprbeta (138942110): (RefSeq) signal recognition particle receptor subunit beta [K12272]
138934635: ATPase ASNA1 homolog [K01551; EC 7.3.2.7, 7.3.-.-]
138941468: Golgi to ER traffic protein 4 homolog [K23387]
138936299: ubiquitin-like protein 4A [K23388]
138940065: small glutamine-rich tetratricopeptide repeat-containing protein alpha [K16365]
138945265: guided entry of tail-anchored proteins factor 1 [K22384]
138941381: transmembrane protein 208 [K27164]
Spase12 (138936094): (RefSeq) signal peptidase complex subunit 1 [K12946; EC 3.4.-.-]
Spase25 (138933208): (RefSeq) signal peptidase complex subunit 2 [K12947; EC 3.4.-.-]
Spase22-23 (138938049): (RefSeq) signal peptidase complex subunit 3 [K12948; EC 3.4.-.-]
Twr (138931966): (RefSeq) signal peptidase complex catalytic subunit SEC11A [K13280; EC 3.4.21.89]
138932314: mitochondrial inner membrane protease subunit 1 [K09647; EC 3.4.21.-]
